Organism: Lachnoclostridium phytofermentans ISDg, genome GCF_000018685.1 (Clostridia); 6 of 37 orthologous groups of one pathway present.

- FlgN, Flagellar biosynthesis/type III secretory pathway chaperone FlgN (COG3418): CPHY_RS01630 (WP_012198334.1, 171 aa)
- SctL, Flagellar biosynthesis/Type III secretion system stator protein FliH/YscL/OrgB/HrpE, SctL family (COG1317): CPHY_RS20900 (WP_242658006.1, 287 aa)
- SctN, Flagellar biosynthesis/Type III secretion system ATPase FliI/YscN/InvC/EscN, SctN family (COG1157): CPHY_RS14005 (WP_012200727.1, 434 aa)
- SctQ, Flagellar biosynthesis/Type III secretion system protein FliN/YscQ/SpaO/HrcQ, SctQ family (COG1886): CPHY_RS13945 (WP_012200715.1, 401 aa)
- YlqH, Type III secretion system substrate exporter, FlhB-like (COG2257): CPHY_RS12390 (WP_041703636.1, 96 aa)
- YopM, Type III secretion system effector YopM, contains leucine-rich repeats (COG4886): CPHY_RS09405 (WP_012199838.1, 772 aa), CPHY_RS16735 (WP_012201234.1, 718 aa)
Not found in this genome: MltE (COG0741), LcrH (COG6021), LcrQ (COG6030), SctA (COG6009), SctB (COG6010), SctD (COG6011), SctE (COG5613), SctF (COG6012), SctG (COG3126), SctI (COG6013), SctJ (COG4669), SctK (COG6014), SctO (COG6015), SctP (COG6016), SctR (COG4790), SctS (COG4794), SctT (COG4791), SctU (COG4792), SctV (COG4789), SctW (COG6017), SycN (COG6023), TyeA (COG6024), YopE (COG6025), YopH (COG5599), YopP (COG6026), YopR (COG6028), YopT (COG6029), YscB (COG6020), YscE (COG6019), YscG (COG6018), YscX (COG6022)

Pathway or system: Type III secretion system.
